PSKH1
Organism: Homo sapiens
Evidence: text mining, prediction, high-throughput screens or automatic expansion of pathway diagrams; not curated as such by hand
Identifier: P11801
Protein name: Serine/threonine-protein kinase H1

Text-mined or predicted regulation:
1. Transcription factors without a cited paper, each regulates transcription of PSKH1: CEBPA, CTCF, E2F1, EGR1, ESR1, FOS, FOXA1, GATA3, STAT1, TFAP2C [PAZAR, DoRothEA confidence D]; ETS1 [ARACNe-GTEx, PAZAR, DoRothEA confidence D]; SNAPC4 [ReMap, DoRothEA confidence D]